A KEGG organism pathway
Organism: Kluyveromyces marxianus (Eukaryotes > Fungi > Ascomycetes > Saccharomycetes)
Projected from a reference pathway through KEGG orthologs, so not all of it need apply to this organism.

Genes:
MDL1 (KLMA_10089): ATP-dependent permease MDL1 [K05657]
ATM1 (KLMA_10506): iron-sulfur clusters transporter ATM1 [K05662]
SNQ2 (KLMA_10653): protein SNQ2 [K08712]
CDR4 (KLMA_10655): TIGR00956 domain-containing protein [K08711]
BPT1 (KLMA_10678): bile pigment transporter 1 [K05665; EC 7.6.2.3]
PXA1 (KLMA_20193): peroxisomal long-chain fatty acid import protein 2 [K15628; EC 7.6.2.4]
ADP1 (KLMA_20471): probable ATP-dependent permease [K05681]
STE6 (KLMA_30034): alpha-factor-transporting ATPase [K05658; EC 7.6.2.2]
PDR12 (KLMA_30362): ATP-dependent permease PDR12 [K08712]
PDR12 (KLMA_30363): ATP-dependent permease PDR12 [K08712]
YCF1 (KLMA_40176): metal resistance protein YCF1 [K05665; EC 7.6.2.3]
PDR5 (KLMA_40244): ATP-dependent permease PDR15 [K08711]
PDR5 (KLMA_40245): pleiotropic drug resistance family protein [K08711]
PXA2 (KLMA_40533): peroxisomal long-chain fatty acid import protein 1 [K15628; EC 7.6.2.4]
MDL2 (KLMA_80021): ATP-dependent permease MDL2 [K05657]
YOR1 (KLMA_80188): oligomycin resistance ATP-dependent permease YOR1 [K05665; EC 7.6.2.3]

Name of this pathway: ABC transporters - Kluyveromyces marxianus
KEGG pathway kmx02010
Class: Environmental Information Processing > Membrane transport
